L-serine biosynthesis in Enemella evansiae

Class: Amino-acid biosynthesis. Proteins placed by automatic annotation (unreviewed entries).

Sub-pathway: L-serine from 3-phospho-D-glycerate
Step 1 of 3: phosphoglycerate dehydrogenase (EC 1.1.1.95); 2-oxoglutarate reductase (EC 1.1.1.399). Genes: CGZ94_07360 (A0A255GEY6)
  (2R)-3-phosphoglycerate + NAD(+) = 3-phosphooxypyruvate + NADH + H(+) [RHEA:12641]
  (R)-2-hydroxyglutarate + NAD(+) = 2-oxoglutarate + NADH + H(+) [RHEA:49612]
Step 2 of 3: phosphoserine transaminase (EC 2.6.1.52). Genes: CGZ94_14690 (A0A255GBM0)
  O-phospho-L-serine + 2-oxoglutarate = 3-phosphooxypyruvate + L-glutamate [RHEA:14329]
  4-(phosphooxy)-L-threonine + 2-oxoglutarate = (R)-3-hydroxy-2-oxo-4-phosphooxybutanoate + L-glutamate [RHEA:16573]
Step 3 of 3: phosphoserine phosphatase (EC 3.1.3.3). Genes: serB (CGZ94_16400, A0A255G4C2)
  O-phospho-D-serine + H2O = D-serine + phosphate [RHEA:24873]
  O-phospho-L-serine + H2O = L-serine + phosphate [RHEA:21208]
